A KEGG organism pathway
Organism: Haematobacter massiliensis (Prokaryotes > Bacteria > Alphaproteobacteria > Haematobacter)
The steps and any description are KEGG's general ones. This genome's genes are matched to them by orthology.

Reactions:
* Chloroacetaldehyde => Chloroacetic acid. Chloroacetaldehyde + NAD+ + H2O <=> Chloroacetic acid + NADH + H+ (R05286, EC 1.2.1.3). Catalysed by aldehyde dehydrogenase (NAD+): HmaOT1_07435, HmaOT1_09300.
* Chloroacetic acid => Glycolate. Chloroacetic acid + H2O <=> Glycolate + Hydrochloric acid (R05287, EC 3.8.1.2). Catalysed by 2-haloacid dehalogenase: HmaOT1_17645, HmaOT1_05870.
* trans-3-Chloro-2-propene-1-ol => trans-3-Chloroallyl aldehyde. trans-3-Chloro-2-propene-1-ol + NAD+ <=> trans-3-Chloroallyl aldehyde + NADH + H+ (R05233, EC 1.1.1.1). Catalysed by S-(hydroxymethyl)glutathione dehydrogenase / alcohol dehydrogenase: HmaOT1_01905, HmaOT1_09235; alcohol dehydrogenase, propanol-preferring: adhP (HmaOT1_04075).
* trans-3-Chloroallyl aldehyde => trans-3-Chloroacrylic acid. trans-3-Chloroallyl aldehyde + H2O <=> trans-3-Chloroacrylic acid + 2 H+ (R05237, EC 1.2.1.3). Catalysed by aldehyde dehydrogenase (NAD+): HmaOT1_07435, HmaOT1_09300.
* cis-3-Chloro-2-propene-1-ol => cis-3-Chloroallyl aldehyde. cis-3-Chloro-2-propene-1-ol + NAD+ <=> cis-3-Chloroallyl aldehyde + NADH + H+ (R05234, EC 1.1.1.1). Catalysed by S-(hydroxymethyl)glutathione dehydrogenase / alcohol dehydrogenase: HmaOT1_01905, HmaOT1_09235; alcohol dehydrogenase, propanol-preferring: adhP.
* cis-3-Chloroallyl aldehyde => cis-3-Chloroacrylic acid. cis-3-Chloroallyl aldehyde + H2O <=> cis-3-Chloroacrylic acid + 2 H+ (R05238, EC 1.2.1.3). Catalysed by aldehyde dehydrogenase (NAD+): HmaOT1_07435, HmaOT1_09300.

This pathway is Chloroalkane and chloroalkene degradation - Haematobacter massiliensis.
KEGG pathway hml00625
Class: Metabolism > Xenobiotics biodegradation and metabolism
